Pathway: Virion - Herpesvirus - Dermochelys coriacea (leatherback sea turtle)
KEGG pathway dcc03266
Organism: Dermochelys coriacea (leatherback sea turtle) (Eukaryotes > Animals > Reptiles > Testudines)
Projected from a reference pathway through KEGG orthologs, so not all of it need apply to this organism.
Class: Genetic Information Processing > Information processing in viruses

Genes
* IDE (119858369): insulin-degrading enzyme isoform X1 [K01408; EC 3.4.24.56]
* TNFRSF14 (119844955): tumor necrosis factor receptor superfamily member 14 isoform X1 [K05152]
* NECTIN1 (119846607): nectin-1 [K06081]
* ITGA5 (119845903): integrin alpha-5 isoform X1 [K06484]
* ITGB3 (119848971): integrin beta-3 isoform X1 [K06493]
* NECTIN2 (119847619): nectin-2 isoform X3 [K06531]
* IGF2R (119853102): cation-independent mannose-6-phosphate receptor isoform X1 [K06564]
